L-tryptophan biosynthesis in Thermophagus xiamenensis

Class: Amino-acid biosynthesis. Proteins placed by automatic annotation (unreviewed entries).

Sub-pathway: L-tryptophan from chorismate
Step 2 of 5: anthranilate phosphoribosyltransferase (EC 2.4.2.18). Genes: trpD (SAMN05444380_10118, A0A1I1UCK4)
  N-(5-phospho-beta-D-ribosyl)anthranilate + diphosphate = 5-phospho-alpha-D-ribose 1-diphosphate + anthranilate [RHEA:11768]
Step 3 of 5: phosphoribosylanthranilate isomerase (EC 5.3.1.24). Genes: trpF (SAMN05444380_10120, A0A1I1UCC4)
  N-(5-phospho-beta-D-ribosyl)anthranilate = 1-(2-carboxyphenylamino)-1-deoxy-D-ribulose 5-phosphate [RHEA:21540]
Step 4 of 5: indole-3-glycerol-phosphate synthase (EC 4.1.1.48). Genes: trpC (SAMN05444380_10119, A0A1I1UC00)
  1-(2-carboxyphenylamino)-1-deoxy-D-ribulose 5-phosphate + H(+) = (1S,2R)-1-C-(indol-3-yl)glycerol 3-phosphate + CO2 + H2O [RHEA:23476]
Step 5 of 5: tryptophan synthase (EC 4.2.1.20). Genes: trpA (SAMN05444380_10122, A0A1I1UC56), trpB (SAMN05444380_10121, A0A1I1UCD4), trpB (SAMN05444380_12250, A0A1I2EF88)
  (1S,2R)-1-C-(indol-3-yl)glycerol 3-phosphate + L-serine = D-glyceraldehyde 3-phosphate + L-tryptophan + H2O [RHEA:10532]
